One subsystem of AGORA2 Paeniclostridium sordellii W10, a genome-scale metabolic model of Paeniclostridium sordellii W10, version 2.01: 9 reactions and 6 genes.
Reactions are grouped by the subsystem they have in other AGORA2 strains.

1. Methylmalonyl-CoA mutase, EC 5.4.99.2
   Succinyl-CoA <=> (R)-methylmalonyl-CoA(5-)  (cytoplasm)
   Genes: Paeniclostridium_sordellii_W10__.RAST.CDS.470
   MetaNetX MNXR3604

2. methylmalonyl-CoA epimerase, EC 5.1.99.1
   (R)-methylmalonyl-CoA(5-) <=> (S)-methylmalonyl-CoA(5-)  (cytoplasm)
   Genes: Paeniclostridium_sordellii_W10__.RAST.CDS.467
   MetaNetX MNXR83385

3. 2-Oxobutanoate formate lyase, EC 2.3.1.54
   2-Oxobutanoate + CoA => Formate + Propanoyl-CoA  (cytoplasm)
   Genes: Paeniclostridium_sordellii_W10__.RAST.CDS.554 or Paeniclostridium_sordellii_W10__.RAST.CDS.3248 or Paeniclostridium_sordellii_W10__.RAST.CDS.1381
   MetaNetX MNXR3938

4. 2-Methylcitrate Synthase, EC 2.3.3.5
   H2O + Oxaloacetate + Propanoyl-CoA => 2-methylcitrate(3-) + CoA + H+  (cytoplasm)
   Rhea 23783; KEGG R00931; MetaNetX MNXR101417

5. 2-methylcitrate dehydratase, EC 4.2.1.79
   2-methylcitrate(3-) => (Z)-but-2-ene-1,2,3-tricarboxylate + H2O  (cytoplasm)
   MetaNetX MNXR33677

6. 2-Methylisocitrate Dehydratase, EC 4.2.1.99
   (Z)-but-2-ene-1,2,3-tricarboxylate + H2O <=> (2S,3R)-3-hydroxybutane-1,2,3-tricarboxylate  (cytoplasm)
   MetaNetX MNXR3548

7. methylisocitrate lyase, EC 4.1.3.30
   (2S,3R)-3-hydroxybutane-1,2,3-tricarboxylate <=> Pyruvate + Succinate  (cytoplasm)
   MetaNetX MNXR3442

8. Phosphate acetyltransferase, EC 2.3.1.8
   phosphate + Propanoyl-CoA => CoA + Propanoyl phosphate  (cytoplasm)
   MetaNetX MNXR4501

9. Propionate kinase, EC 2.7.2.1
   ADP + Propanoyl phosphate <=> ATP + Propionate  (cytoplasm)
   Genes: Paeniclostridium_sordellii_W10__.RAST.CDS.2631
   MetaNetX MNXR4375

Subsystem: Propanoate metabolism